One subsystem of Pseudomonas_veronii_1YdBTEX2_SEED_model (auz107/DS_Lab), a genome-scale metabolic model of Pseudomonas veronii 1YdBTEX2: 7 reactions and 12 genes.
The model file names no subsystems; reactions are grouped by the subsystem or pathway that their identifiers have in BiGG, VMH, KEGG or MetaCyc, so a group may be only a fragment of its pathway.

- TTP + Glucose-1-phosphate <=> dTDPglucose + PPi in the cytosol_0. dTTP:alpha-D-glucose-1-phosphate thymidylyltransferase (EC 2.7.7.33), encoded by kb|g.31903.CDS.3962 or kb|g.31903.CDS.3547.
- dTDPglucose => dTDP-4-oxo-6-deoxy-D-glucose + H2O in the cytosol_0. dTDPglucose 4,6-hydro-lyase (EC 4.2.1.46), encoded by kb|g.31903.CDS.4871 or kb|g.31903.CDS.4234.
- dTDP-4-oxo-6-deoxy-D-glucose <=> dTDP-4-oxo-L-rhamnose in the cytosol_0. dTDP-4-dehydro-6-deoxy-D-glucose 3,5-epimerase (EC 5.1.3.13), encoded by kb|g.31903.CDS.4259.
- NADP + dTDP-rhamnose <=> dTDP-4-oxo-L-rhamnose + H+ + NADPH in the cytosol_0. dTDP-6-deoxy-L-mannose:NADP+ 4-oxidoreductase (EC 1.1.1.133), encoded by kb|g.31903.CDS.4600 or kb|g.31903.CDS.5134.
- Inositol 3-phosphate + H2O => L-Inositol + H+ + Phosphate in the cytosol_0. 1D-myo-Inositol 3-phosphate phosphahydrolase (EC 3.1.3.25), encoded by kb|g.31903.CDS.1597.
- L-Inositol + NAD <=> H+ + 2-Inosose + NADH in the cytosol_0. myo-Inositol:NAD+ 2-oxidoreductase (EC 1.1.1.18), encoded by kb|g.31903.CDS.2090 or kb|g.31903.CDS.2421 or kb|g.31903.CDS.2230.
- D-Glucose + ATP <=> D-glucose-6-phosphate + ADP in the cytosol_0. ATP:D-glucose 6-phosphotransferase (EC 2.7.1.1), encoded by kb|g.31903.CDS.1221.

Subsystem: Streptomycin biosynthesis